Glycogen biosynthesis in Chitinophaga dinghuensis

Class: Glycan biosynthesis. Proteins placed by automatic annotation (unreviewed entries).

Member: starch synthase (EC 2.4.1.21). Genes: glgA (CLV59_11363, A0A327VKX6)
  [(1->4)-alpha-D-glucosyl](n) + ADP-alpha-D-glucose = [(1->4)-alpha-D-glucosyl](n+1) + ADP + H(+) [RHEA:18189]
Other members. Genes: glgB (CLV59_104381, A0A327W1K6)
